Organism: Arabidopsis lyrata

Inferred computationally, by protein orthology, from the curated rice pathway; names of forms and residue numbers follow that pathway's proteins.

Steps, following the curated links (steps without a link are placed after those that make their inputs):

Step 1. cystathionine beta-lyase
H2O + CYSTA → L-homocysteine + NH3 + PYR
Takes place in: plastid stroma
Catalysed by: aminotransferase (LOC_OS11G35040.1) [cytosol]
Where:
  CYSTA = cystathionine
  PYR = pyruvate
  aminotransferase (LOC_OS11G35040.1) = any of Homologues of aminotransferase / tyrosine transaminase, fgenesh2_kg.5__2142__AT3G57050.2
  Homologues of aminotransferase / tyrosine transaminase = any of LOC9306540, LOC9305843, fgenesh2_kg.4__405__AT2G24850.1, LOC9320279, LOC9305575, LOC9302085, LOC9303772
Followed by: step 2, step 3

Step 2. 5-methyltetrahydropteroyltriglutamate--homocysteine S-methyltransferase
LHCYS + 5-methyltetrahydropteroyltri-L-glutamate → L-Met + tetrahydropteroyltri-L-glutamate
Takes place in: cytosol
Catalysed by: Homologues of 5-methyltetrahydropteroyltriglutamate--homocysteine methyltransferase (LOC_OS12G42876.1), 5-methyltetrahydropteroyltriglutamate-homocysteine S-methyltransferase activity (EC 2.1.1.14)
Where:
  LHCYS = L-homocysteine
  5-methyltetrahydropteroyltri-L-glutamate = 5-methyltetrahydropteroyltri-L-glutamic acid
  L-Met = L-methionine zwitterion
  tetrahydropteroyltri-L-glutamate = tetrahydropteroyltri-L-glutamic acid
  Homologues of 5-methyltetrahydropteroyltriglutamate--homocysteine methyltransferase (LOC_OS12G42876.1) = any of ATCIMS, LOC9320478, LOC9308033
Follows, from another pathway: Adenosylhomocysteinase
Leads on, in another pathway, to: Methionine adenosyltransferase

Step 3. S-methyl-L-methionine+L-homocysteine->L-methionine
LHCYS + SMM → L-Met
Takes place in: cytosol
Catalysed by: homocysteine S-methyltransferase, S-adenosylmethionine-homocysteine S-methyltransferase activity (EC 2.1.1.10)
Where:
  SMM = S-methyl-L-methionine zwitterion
  homocysteine S-methyltransferase = any of LOC9313006, Homologues of homocysteine S-methyltransferase protein (LOC_OS12G41390.1)
  Homologues of homocysteine S-methyltransferase protein (LOC_OS12G41390.1) = any of HMT3, LOC9314575
Follows, from another pathway: Methionine S-methyltransferase
Leads on, in another pathway, to: Methionine S-methyltransferase

Step 4. homoserine kinase
homoserine + ATP → O-phospho-L-homoserine + ADP
Takes place in: plastid stroma
Catalysed by: Homologues of GHMP kinases ATP-binding protein (LOC_OS02G58510.1) [cytosol], homoserine kinase activity (EC 2.7.1.39)
Where:
  homoserine = L-homoserine
  Homologues of GHMP kinases ATP-binding protein (LOC_OS02G58510.1) = any of fgenesh1_pg.C_scaffold_7000472, LOC9320113
Follows, from another pathway: homoserine dehydrogenase
Leads on, in another pathway, to: threonine synthase

Step 5. homocysteine S-methyltransferase
LHCYS + AdoMet → AdoHcy + L-Met
Takes place in: cytosol
Catalysed by: homocysteine S-methyltransferase
Where:
  AdoMet = S-adenosyl-L-methionine zwitterion
  AdoHcy = S-adenosyl-L-homocysteine zwitterion

Genes (16): ATCIMS, HMT3, LOC9302085, LOC9303772, LOC9305575, LOC9305843, LOC9306540, LOC9308033, LOC9313006, LOC9314575, LOC9320113, LOC9320279, LOC9320478, fgenesh1_pg.C_scaffold_7000472, fgenesh2_kg.4__405__AT2G24850.1, fgenesh2_kg.5__2142__AT3G57050.2

These steps make up the pathway: Methionine biosynthesis II
Plant Reactome R-ALY-1119400; GO: L-methionine biosynthetic process (GO:0071265)

Part of: Amino acid biosynthesis